Methylglyoxal degradation in Leptospira gomenensis

Class: Secondary metabolite metabolism. Proteins placed by automatic annotation (unreviewed entries).

Sub-pathway: (R)-lactate from methylglyoxal
Step 2 of 2: hydroxyacylglutathione hydrolase (EC 3.1.2.6). Genes: gloB (EHQ17_06830, A0A5F1YBR6)
  an S-(2-hydroxyacyl)glutathione + H2O = a 2-hydroxy carboxylate + glutathione + H(+) [RHEA:21864]
